One subsystem of EMBL GEMs Micromonospora rosaria DSM 803, a genome-scale metabolic model of Micromonospora rosaria DSM 803: 16 reactions and 18 genes.
The model file names no subsystems; reactions are grouped by the subsystem or pathway that their identifiers have in BiGG, VMH, KEGG or MetaCyc, so a group may be only a fragment of its pathway.

1. Allantoate amidinohydrolase  reversible, EC 3.5.3.4
   Allantoate + H2O <-> (-)-Ureidoglycolate + Urea  (cytosol)
   Genes: WP_067361298.1

2. Phosphoribosylpyrophosphate synthetase, EC 2.7.6.1
   ATP + Alpha-D-Ribose 5-phosphate <-> AMP + H+ + 5-Phospho-alpha-D-ribose 1-diphosphate  (cytosol)
   Genes: WP_067360710.1 or WP_067371430.1

3. ATP phosphoribosyltransferase, EC 2.4.2.17
   ATP + 5-Phospho-alpha-D-ribose 1-diphosphate -> Diphosphate + 1-(5-Phosphoribosyl)-ATP  (cytosol)
   Genes: WP_067368915.1

4. Phosphoribosyl-ATP pyrophosphatase, EC 3.6.1.31
   H2O + 1-(5-Phosphoribosyl)-ATP -> H+ + Diphosphate + 1-(5-Phosphoribosyl)-AMP  (cytosol)
   Genes: WP_036375234.1

5. Phosphoribosyl-AMP cyclohydrolase, EC 3.5.4.19
   H2O + 1-(5-Phosphoribosyl)-AMP -> 1-(5-Phosphoribosyl)-5-[(5-phosphoribosylamino)methylideneamino]imidazole-4-carboxamide  (cytosol)
   Genes: WP_067365323.1

6. 1-(5-phosphoribosyl)-5-[(5-phosphoribosylamino)methylideneamino)imidazole-4-carboxamide isomerase, EC 5.3.1.16
   1-(5-Phosphoribosyl)-5-[(5-phosphoribosylamino)methylideneamino]imidazole-4-carboxamide <-> 5-[(5-phospho-1-deoxyribulos-1-ylamino)methylideneamino]-1-(5-phosphoribosyl)imidazole-4-carboxamide  (cytosol)
   Genes: WP_067365279.1

7. Imidazole-glycerol-3-phosphate synthase, EC 4.1.3.-
   L-Glutamine + 5-[(5-phospho-1-deoxyribulos-1-ylamino)methylideneamino]-1-(5-phosphoribosyl)imidazole-4-carboxamide -> 5-Amino-1-(5-Phospho-D-ribosyl)imidazole-4-carboxamide + D-erythro-1-(Imidazol-4-yl)glycerol 3-phosphate + L-Glutamate + H+  (cytosol)
   Genes: WP_067365297.1

8. Imidazoleglycerol-phosphate dehydratase, EC 4.2.1.19
   D-erythro-1-(Imidazol-4-yl)glycerol 3-phosphate -> H2O + 3-(Imidazol-4-yl)-2-oxopropyl phosphate  (cytosol)
   Genes: WP_067365273.1

9. Histidinol-phosphate transaminase, EC 2.6.1.9
   L-Glutamate + 3-(Imidazol-4-yl)-2-oxopropyl phosphate -> 2-Oxoglutarate + L-Histidinol phosphate  (cytosol)
   Genes: WP_067365270.1 or WP_067372048.1 or WP_067372520.1

10. Histidinol-phosphatase, EC 3.1.3.15
   H2O + L-Histidinol phosphate -> L-Histidinol + Phosphate  (cytosol)
   Genes: WP_083978307.1

11. Histidinol dehydrogenase, EC 1.1.1.23
   H2O + L-Histidinol + 2 NAD+ -> 3 H+ + L-Histidine + 2 NADH  (cytosol)
   Genes: WP_067365267.1

12. Histidase r, EC 4.3.1.3
   L-Histidine -> Ammonium + Urocanate  (cytosol)
   Genes: WP_067361436.1

13. Urocanase, EC 4.2.1.49
   H2O + Urocanate -> 4-Imidazolone-5-propanoate  (cytosol)
   Genes: WP_067361295.1

14. Imidazolonepropionase, EC 3.5.2.7
   H2O + 4-Imidazolone-5-propanoate -> H+ + N-Formimidoyl-L-glutamate  (cytosol)
   Genes: WP_067361304.1

15. FORGLUIH, EC 3.5.3.13
   2 H+ + H2O + N-Formimidoyl-L-glutamate -> Ammonia + N-Formyl-L-glutamate  (cytosol)
   Genes: WP_067361301.1

16. N-Formyl-L-glutamate amidohydrolase, EC 3.5.1.68
   H2O + N-Formyl-L-glutamate -> Formate + L-Glutamate + 2 H+  (cytosol)

Genes: WP_067361298.1, WP_067368915.1, WP_067361301.1, WP_067361436.1, WP_067365267.1, WP_083978307.1, WP_067365270.1, WP_067372048.1, WP_067372520.1, WP_067365297.1, WP_067365273.1, WP_067361304.1, WP_067365323.1, WP_036375234.1, WP_067365279.1, WP_067360710.1, WP_067371430.1, WP_067361295.1

Subsystem: Histidine metabolism